Lipoate biosynthesis in Gudongella oleilytica W6

Genome GCF_004101785.1 (Tissierellia); 1 of 3 orthologous groups present.

- LplA, Lipoate-protein ligase A (COG0095; EC 6.3.1.20): EC328_RS06790 (WP_128426092.1, 330 aa)
  L-lysyl-[lipoyl-carrier protein] + (R)-lipoate + ATP = N(6)-[(R)-lipoyl]-L-lysyl-[lipoyl-carrier protein] + AMP + diphosphate + H(+)
Not found in this genome: LipA (COG0320), LipB (COG0321)
